Organism: Nitrosomonas europaea ATCC 19718, genome GCF_000009145.1 (Betaproteobacteria); 11 of 16 orthologous groups of one pathway present.

- RsmA, 16S rRNA A1518 and A1519 N6-dimethyltransferase RsmA/KsgA/DIM1 (COG0030; EC 2.1.1.182): ALW85_RS04620 (WP_011111495.1, 257 aa)
  adenosine(1518)/adenosine(1519) in 16S rRNA + 4 S-adenosyl-L-methionine = N(6)-dimethyladenosine(1518)/N(6)-dimethyladenosine(1519) in 16S rRNA + 4 S-adenosyl-L-homocysteine + 4 H(+)
- RsmB, 16S rRNA C967 or C1407 C5-methylase, RsmB/RsmF family (COG0144; EC 2.1.1.176): ALW85_RS00475 (WP_011110737.1, 419 aa), ALW85_RS10260 (WP_011112503.1, 426 aa)
  cytidine(967) in 16S rRNA + S-adenosyl-L-methionine = 5-methylcytidine(967) in 16S rRNA + S-adenosyl-L-homocysteine + H(+)
- RsmD, 16S rRNA G966 N2-methylase RsmD (COG0742; EC 2.1.1.171): ALW85_RS05060 (WP_011111578.1, 183 aa)
  guanosine(966) in 16S rRNA + S-adenosyl-L-methionine = N(2)-methylguanosine(966) in 16S rRNA + S-adenosyl-L-homocysteine + H(+)
- RsmE, 16S rRNA U1498 N3-methylase RsmE (COG1385; EC 2.1.1.193): ALW85_RS04070 (WP_011111391.1, 252 aa)
  uridine(1498) in 16S rRNA + S-adenosyl-L-methionine = N(3)-methyluridine(1498) in 16S rRNA + S-adenosyl-L-homocysteine + H(+)
- RsmG, 16S rRNA G527 N7-methylase RsmG (COG0357; EC 2.1.1.170): ALW85_RS12910 (WP_011112937.1, 214 aa)
  guanosine(527) in 16S rRNA + S-adenosyl-L-methionine = N(7)-methylguanosine(527) in 16S rRNA + S-adenosyl-L-homocysteine
- RmsH, 16S rRNA C1402 N4-methylase RsmH (COG0275; EC 2.1.1.199): ALW85_RS05130 (WP_011111592.1, 317 aa)
  cytidine(1402) in 16S rRNA + S-adenosyl-L-methionine = N(4)-methylcytidine(1402) in 16S rRNA + S-adenosyl-L-homocysteine + H(+)
- RsmI, 16S rRNA C1402 (ribose-2'-O) methylase RsmI (COG0313; EC 2.1.1.198): ALW85_RS03765 (WP_011111339.1, 292 aa), ALW85_RS08200 (WP_011112136.1, 248 aa)
  cytidine(1402) in 16S rRNA + S-adenosyl-L-methionine = 2'-O-methylcytidine(1402) in 16S rRNA + S-adenosyl-L-homocysteine + H(+)
- RimM, 16S rRNA maturation factor RimM (COG0806): ALW85_RS08720 (WP_011112229.1, 169 aa)
- RsuA, 16S rRNA U516 or 23S rRNA U2605 pseudouridylate synthase RsuA (COG1187; EC 5.4.99.19): ALW85_RS00025 (WP_011110657.1, 243 aa), ALW85_RS02295 (WP_011111070.1, 292 aa)
  uridine(516) in 16S rRNA = pseudouridine(516) in 16S rRNA
- YbeY, 16S rRNA maturation RNase YbeY (COG0319): ALW85_RS12165 (WP_050731282.1, 159 aa)
- RlmE, 16S rRNA U1369 methylase RlmE/FtsJ (COG0293): ALW85_RS02785 (WP_011111157.1, 206 aa)
Not found in this genome: RsmC (COG2813), IMP4 (COG2136), Nop10 (COG2260), Tsr3 (COG2042), GAR1 (COG3277)

Pathway or system: 16S rRNA modification.
